Organism: Mycobacterium helveticum. Proteins placed by automatic annotation (unreviewed entries).

Sub-pathway: NH(3) and pyruvate from L-alanine
Step 1 of 1: alanine dehydrogenase (EC 1.4.1.1). Genes: ald (FPZ47_11980, A0A557XTR6)
  L-alanine + NAD(+) + H2O = pyruvate + NH4(+) + NADH + H(+) [RHEA:18405]

Pathway: L-alanine degradation via dehydrogenase pathway (amino-acid degradation) in Mycobacterium helveticum.
